Organism: Kingella denitrificans ATCC 33394. Proteins placed by automatic annotation (unreviewed entries).

Sub-pathway: L-glutamate from L-proline
Step 2 of 2: L-glutamate gamma-semialdehyde dehydrogenase (EC 1.2.1.88); proline dehydrogenase (EC 1.5.5.2). Genes: putA (HMPREF9098_0945, F0EYL1)
  L-glutamate 5-semialdehyde + NAD(+) + H2O = L-glutamate + NADH + 2 H(+) [RHEA:30235]
  L-proline + a quinone = (S)-1-pyrroline-5-carboxylate + a quinol + H(+) [RHEA:23784]

Pathway: L-proline degradation into L-glutamate (amino-acid degradation) in Kingella denitrificans ATCC 33394.
